Pathway: Aminoacyl-tRNA biosynthesis - Sulfurisphaera tokodaii
KEGG pathway sto00970
Organism: Sulfurisphaera tokodaii (Prokaryotes > Archaea > Thermoproteota > Sulfurisphaera)
Derived from the reference map by orthology, which does not show that the pathway is active here.
Class: Genetic Information Processing > Translation

Reactions:
  L-Tyrosine => L-Tyrosyl-tRNA(Tyr). ATP + L-Tyrosine + tRNA(Tyr) <=> AMP + Diphosphate + L-Tyrosyl-tRNA(Tyr) (R02918, EC 6.1.1.1). Catalysed by tyrosyl-tRNA synthetase: tyrS (STK_20740).
  L-Alanine => L-Alanyl-tRNA. ATP + L-Alanine + tRNA(Ala) <=> AMP + Diphosphate + L-Alanyl-tRNA (R03038, EC 6.1.1.7). Catalysed by alanyl-tRNA synthetase: alaS (STK_13640).
  L-Arginine => L-Arginyl-tRNA(Arg). ATP + L-Arginine + tRNA(Arg) <=> AMP + Diphosphate + L-Arginyl-tRNA(Arg) (R03646, EC 6.1.1.19). Catalysed by arginyl-tRNA synthetase: argS (STK_12580).
  L-Aspartate => L-Aspartyl-tRNA(Asn). ATP + L-Aspartate + tRNA(Asn) <=> AMP + Diphosphate + L-Aspartyl-tRNA(Asn) (R03647, EC 6.1.1.23). Catalysed by nondiscriminating aspartyl-tRNA synthetase: aspS (STK_02050).
  L-Asparaginyl-tRNA(Asn) => L-Aspartyl-tRNA(Asn). L-Asparaginyl-tRNA(Asn) + L-Glutamate + Orthophosphate + ADP <=> L-Aspartyl-tRNA(Asn) + L-Glutamine + ATP + H2O (R04212, EC 6.3.5.6). Catalysed by aspartyl-tRNA(Asn)/glutamyl-tRNA(Gln) amidotransferase subunit A: STK_04780, gatA (STK_12830); aspartyl-tRNA(Asn)/glutamyl-tRNA(Gln) amidotransferase subunit B: gatB (STK_02820); aspartyl-tRNA(Asn)/glutamyl-tRNA(Gln) amidotransferase subunit C: gatC (STK_12835).
  L-Cysteine => L-Cysteinyl-tRNA(Cys). ATP + L-Cysteine + tRNA(Cys) <=> AMP + Diphosphate + L-Cysteinyl-tRNA(Cys) (R03650, EC 6.1.1.16). Catalysed by cysteinyl-tRNA synthetase: cysS (STK_22440).
  Glutaminyl-tRNA => L-Glutamyl-tRNA(Gln). Glutaminyl-tRNA + L-Glutamate + Orthophosphate + ADP <=> L-Glutamyl-tRNA(Gln) + L-Glutamine + ATP + H2O (R03905, EC 6.3.5.7). Catalysed by aspartyl-tRNA(Asn)/glutamyl-tRNA(Gln) amidotransferase subunit A: STK_04780, gatA; aspartyl-tRNA(Asn)/glutamyl-tRNA(Gln) amidotransferase subunit B: gatB; aspartyl-tRNA(Asn)/glutamyl-tRNA(Gln) amidotransferase subunit C: gatC; glutamyl-tRNA(Gln) amidotransferase subunit E: gatE (STK_12620); glutamyl-tRNA(Gln) amidotransferase subunit D: gatD (STK_12640).
  Glycine => Glycyl-tRNA(Gly). ATP + Glycine + tRNA(Gly) <=> AMP + Diphosphate + Glycyl-tRNA(Gly) (R03654, EC 6.1.1.14). Catalysed by glycyl-tRNA synthetase: glyS (STK_03530).
  L-Histidine => L-Histidyl-tRNA(His). ATP + L-Histidine + tRNA(His) <=> AMP + Diphosphate + L-Histidyl-tRNA(His) (R03655, EC 6.1.1.21). Catalysed by histidyl-tRNA synthetase: hisS (STK_03230).
  L-Isoleucine => L-Isoleucyl-tRNA(Ile). ATP + L-Isoleucine + tRNA(Ile) <=> AMP + Diphosphate + L-Isoleucyl-tRNA(Ile) (R03656, EC 6.1.1.5). Catalysed by isoleucyl-tRNA synthetase: ileS (STK_04310).
  L-Leucine => L-Leucyl-tRNA. ATP + L-Leucine + tRNA(Leu) <=> AMP + Diphosphate + L-Leucyl-tRNA (R03657, EC 6.1.1.4). Catalysed by leucyl-tRNA synthetase: leuS (STK_06250), leuS (STK_14550).
  L-Lysine => L-Lysyl-tRNA. ATP + L-Lysine + tRNA(Lys) <=> AMP + Diphosphate + L-Lysyl-tRNA (R03658, EC 6.1.1.6). Catalysed by lysyl-tRNA synthetase, class II: lysS (STK_20830).
  L-Methionine => L-Methionyl-tRNA. ATP + L-Methionine + tRNA(Met) <=> AMP + Diphosphate + L-Methionyl-tRNA (R03659, EC 6.1.1.10). Catalysed by methionyl-tRNA synthetase: metG (STK_14320).
  L-Phenylalanine => L-Phenylalanyl-tRNA(Phe). ATP + L-Phenylalanine + tRNA(Phe) <=> AMP + Diphosphate + L-Phenylalanyl-tRNA(Phe) (R03660, EC 6.1.1.20). Catalysed by phenylalanyl-tRNA synthetase alpha chain: pheS (STK_14160); phenylalanyl-tRNA synthetase beta chain: pheT (STK_14150).
  L-Proline => L-Prolyl-tRNA(Pro). ATP + L-Proline + tRNA(Pro) <=> AMP + Diphosphate + L-Prolyl-tRNA(Pro) (R03661, EC 6.1.1.15). Catalysed by prolyl-tRNA synthetase: proS (STK_14400).
  L-Serine => L-Seryl-tRNA(Ser). ATP + L-Serine + tRNA(Ser) <=> AMP + Diphosphate + L-Seryl-tRNA(Ser) (R03662, EC 6.1.1.11). Catalysed by seryl-tRNA synthetase: serS (STK_14690).
  L-Threonine => L-Threonyl-tRNA(Thr). ATP + L-Threonine + tRNA(Thr) <=> AMP + Diphosphate + L-Threonyl-tRNA(Thr) (R03663, EC 6.1.1.3). Catalysed by threonyl-tRNA synthetase: thrS1 (STK_09660).
  L-Tryptophan => L-Tryptophanyl-tRNA(Trp). ATP + L-Tryptophan + tRNA(Trp) <=> AMP + Diphosphate + L-Tryptophanyl-tRNA(Trp) (R03664, EC 6.1.1.2). Catalysed by tryptophanyl-tRNA synthetase: trpS (STK_01690).
  L-Valine => L-Valyl-tRNA(Val). ATP + L-Valine + tRNA(Val) <=> AMP + Diphosphate + L-Valyl-tRNA(Val) (R03665, EC 6.1.1.9). Catalysed by valyl-tRNA synthetase: valS (STK_12240).
  L-Aspartate => L-Aspartyl-tRNA(Asp). tRNA(Asp) + L-Aspartate + ATP <=> L-Aspartyl-tRNA(Asp) + Diphosphate + AMP (R05577, EC 6.1.1.23). Catalysed by nondiscriminating aspartyl-tRNA synthetase: aspS.
  L-Glutamate => L-Glutamyl-tRNA(Glu). tRNA(Glu) + L-Glutamate + ATP <=> L-Glutamyl-tRNA(Glu) + Diphosphate + AMP (R05578, EC 6.1.1.17). Catalysed by glutamyl-tRNA synthetase: gltX (STK_14230).
  L-Serine => L-Seryl-tRNA(Sec). ATP + L-Serine + tRNA(Sec) <=> AMP + Diphosphate + L-Seryl-tRNA(Sec) (R08218, EC 6.1.1.11). Catalysed by seryl-tRNA synthetase: serS.

Other genes on the map:
  STK_t0120: tRNA-Ala [K14218]
  STK_t0280: tRNA-Ala [K14218]
  STK_t0430: tRNA-Ala [K14218]
  STK_t0130: tRNA-Arg [K14219]
  STK_t0320: tRNA-Arg [K14219]
  STK_t0360: tRNA-Arg [K14219]
  STK_t0370: tRNA-Arg [K14219]
  STK_t0460: tRNA-Arg [K14219]
  STK_t0450: tRNA-Asn [K14220]
  STK_t0090: tRNA-Asp [K14221]
  STK_t0060: tRNA-Cys [K14222]
  STK_t0010: tRNA-Gln [K14223]
  STK_t0350: tRNA-Gln [K14223]
  STK_t0020: tRNA-Glu [K14224]
  STK_t0200: tRNA-Glu [K14224]
  STK_t0220: tRNA-Gly [K14225]
  STK_t0380: tRNA-Gly [K14225]
  STK_t0440: tRNA-Gly [K14225]
  STK_t0070: tRNA-His [K14226]
  STK_t0290: tRNA-Ile [K14227]
  STK_t0190: tRNA-Leu [K14228]
  STK_t0240: tRNA-Leu [K14228]
  STK_t0250: tRNA-Leu [K14228]
  STK_t0260: tRNA-Leu [K14228]
  STK_t0330: tRNA-Leu [K14228]
  STK_t0030: tRNA-Lys [K14229]
  STK_t0040: tRNA-Lys [K14229]
  STK_t0080: tRNA-Met [K14230]
  STK_t0150: tRNA-Met [K14230]
  STK_t0340: tRNA-Met [K14230]
  STK_t0230: tRNA-Phe [K14231]
  STK_t0270: tRNA-Pro [K14232]
  STK_t0410: tRNA-Pro [K14232]
  STK_t0420: tRNA-Pro [K14232]
  STK_t0100: tRNA-Ser [K14233]
  STK_t0180: tRNA-Ser [K14233]
  STK_t0210: tRNA-Ser [K14233]
  STK_t0390: tRNA-Ser [K14233]
  STK_t0110: tRNA-Thr [K14234]
  STK_t0300: tRNA-Thr [K14234]
  STK_t0310: tRNA-Thr [K14234]
  STK_t0400: tRNA-Trp [K14235]
  STK_t0160: tRNA-Tyr [K14236]
  STK_t0050: tRNA-Val [K14237]
  STK_t0140: tRNA-Val [K14237]
  STK_t0170: tRNA-Val [K14237]
